Organism: Boechera stricta
Source: PlantRegMap
Method: promoter motif matches that lie in conserved elements or pass the FunTFBS conservation filter

Targets with a functional binding site (FunTFBS) (50):
Bostr.13129s0420, Bostr.10273s0091, Bostr.5022s0061, Bostr.19424s1017, Bostr.13129s0073, Bostr.26833s0624, Bostr.12645s0038, Bostr.24898s0001, Bostr.23997s0011, Bostr.7867s1071, Bostr.12302s0048, Bostr.7128s0148, Bostr.25993s0176, Bostr.26959s0185, Bostr.19424s0013, Bostr.0568s0112, Bostr.19424s0971, Bostr.25993s0469, Bostr.26833s0830, Bostr.19424s0711, Bostr.13208s0028, Bostr.19424s0970, Bostr.26613s0005, Bostr.18473s0363, Bostr.7128s0012,
Bostr.10273s0309, Bostr.9638s0019, Bostr.29827s0282, Bostr.6864s0206, Bostr.13129s0079, Bostr.13158s0125, Bostr.10273s0313, Bostr.0556s0511, Bostr.22157s0034, Bostr.17775s0009, Bostr.11568s0006, Bostr.26833s0254, Bostr.19046s0067, Bostr.26527s0245, Bostr.2021s0006, Bostr.19046s0071, Bostr.20505s0096, Bostr.7867s0549, Bostr.20505s0035, Bostr.10064s0022, Bostr.26833s0738, Bostr.26833s0663, Bostr.20129s0116, Bostr.13671s0418, Bostr.7867s0438

Targets with a motif in a conserved element (155):
Bostr.0124s0023 Bostr.0556s0005 Bostr.0556s0206 Bostr.0556s0207 Bostr.0556s0254 Bostr.0556s0342 Bostr.0568s0037 Bostr.0568s0245 Bostr.0568s0398 Bostr.0568s0504 Bostr.0597s0098 Bostr.0597s0099 Bostr.10040s0201 Bostr.10040s0217 Bostr.10064s0054 Bostr.10273s0075 Bostr.11568s0017 Bostr.11793s0022 Bostr.11793s0023 Bostr.11793s0066 Bostr.12659s0138 Bostr.12659s0210 Bostr.12659s0387 Bostr.13158s0133 Bostr.13158s0143
Bostr.13158s0168 Bostr.13158s0220 Bostr.13158s0263 Bostr.13158s0305 Bostr.13553s0001 Bostr.13671s0393 Bostr.13671s0432 Bostr.13671s0466 Bostr.14547s0024 Bostr.14547s0025 Bostr.1460s0050 Bostr.1460s0136 Bostr.15654s0067 Bostr.15697s0094 Bostr.15697s0226 Bostr.15774s0066 Bostr.15774s0166 Bostr.15774s0299 Bostr.16335s0063 Bostr.17584s0017 Bostr.18351s0286 Bostr.18351s0311 Bostr.18351s0422 Bostr.18473s0062 Bostr.18473s0142
Bostr.18473s0282 Bostr.18473s0345 Bostr.19046s0102 Bostr.19424s0102 Bostr.19424s0125 Bostr.19424s0156 Bostr.19424s0448 Bostr.19424s0812 Bostr.20041s0002 Bostr.20055s0064 Bostr.20129s0235 Bostr.20505s0010 Bostr.20505s0064 Bostr.20903s0066 Bostr.20903s0100 Bostr.20903s0143 Bostr.20903s0201 Bostr.2128s0060 Bostr.2128s0106 Bostr.22157s0066 Bostr.22252s0108 Bostr.22252s0328 Bostr.23794s0039 Bostr.23794s0089 Bostr.23794s0092
Bostr.23794s0109 Bostr.23794s0555 Bostr.2392s0043 Bostr.24146s0002 Bostr.25219s0031 Bostr.25219s0129 Bostr.25219s0240 Bostr.25219s0323 Bostr.25219s0397 Bostr.25219s0432 Bostr.25219s0491 Bostr.25219s0509 Bostr.25219s0510 Bostr.25219s0511 Bostr.25463s0047 Bostr.25463s0373 Bostr.2570s0169 Bostr.25849s0020 Bostr.25993s0066 Bostr.2618s0054 Bostr.26527s0125 Bostr.26527s0266 Bostr.26527s0469 Bostr.26675s0093 Bostr.26833s0309
Bostr.26833s0487 Bostr.26833s0542 Bostr.26833s0609 Bostr.26959s0187 Bostr.26959s0383 Bostr.28625s0163 Bostr.28625s0191 Bostr.28625s0271 Bostr.2902s0187 Bostr.2902s0209 Bostr.2902s0222 Bostr.2902s0233 Bostr.2902s0245 Bostr.2902s0269 Bostr.29223s0194 Bostr.30275s0259 Bostr.30275s0353 Bostr.3288s0046 Bostr.3288s0065 Bostr.3288s0134 Bostr.3288s0141 Bostr.3359s0068 Bostr.3359s0074 Bostr.3359s0075 Bostr.3640s0026
Bostr.4824s0023 Bostr.4824s0026 Bostr.5022s0133 Bostr.5325s0038 Bostr.6192s0002 Bostr.6251s0051 Bostr.6251s0076 Bostr.6251s0147 Bostr.6251s0174 Bostr.6758s0045 Bostr.6864s0034 Bostr.6864s0121 Bostr.7128s0094 Bostr.7128s0128 Bostr.7128s0137 Bostr.7128s0138 Bostr.7128s0170 Bostr.7200s0169 Bostr.7867s0042 Bostr.7867s0160 Bostr.7867s0222 Bostr.7867s0294 Bostr.7867s0324 Bostr.7867s0384 Bostr.7867s0469
Bostr.7867s0634 Bostr.7867s1058 Bostr.7867s1303 Bostr.9345s0010 Bostr.9928s0002

Regulon: Bostr.4825s0023 targets
